MapMan bin: Solute transport > carrier-mediated transport > TOC superfamily > transport protein (TSUP)
Species: Schrenkiella parvula
Database: MapMan bin assignment (PLAZA 5.0)
Identifier: 24.2.6.2
Parent bin: Solute transport > carrier-mediated transport > TOC superfamily

Genes assigned to this bin (4):
- Sp4g18910
- Sp4g05380
- Sp7g19340
- Sp2g02810
